A KEGG organism pathway
Organism: Cryptococcus neoformans var. grubii H99 (Eukaryotes > Fungi > Basidiomycetes > Tremellomycetes)
Genes are placed on KEGG's reference pathway by orthology. The organism may not use every step.
Only part of this genome's gene assignments is listed here.

Reaction sequence 1 (genes listed for only part of it):
1) (6Z,9Z,12Z,15Z,18Z,21Z)-Tetracosahexaenoyl-CoA => (2E,6Z,9Z,12Z,15Z,18Z,21Z)-Tetracosaheptaenoyl-CoA. (6Z,9Z,12Z,15Z,18Z,21Z)-Tetracosahexaenoyl-CoA + Oxygen <=> (2E,6Z,9Z,12Z,15Z,18Z,21Z)-Tetracosaheptaenoyl-CoA + Hydrogen peroxide (R07934, EC 1.3.3.6). Catalysed by acyl-CoA oxidase: CNAG_07747.
2) (2E,6Z,9Z,12Z,15Z,18Z,21Z)-Tetracosaheptaenoyl-CoA => (3R,6Z,9Z,12Z,15Z,18Z,21Z)-3-Hydroxytetracosahexaenoyl-CoA. Reaction R07935.
3) (3R,6Z,9Z,12Z,15Z,18Z,21Z)-3-Hydroxytetracosahexaenoyl-CoA => (6Z,9Z,12Z,15Z,18Z,21Z)-3-Oxotetracosahexaenoyl-CoA. Reaction R07936.
4) (6Z,9Z,12Z,15Z,18Z,21Z)-3-Oxotetracosahexaenoyl-CoA => (4Z,7Z,10Z,13Z,16Z,19Z)-Docosahexaenoyl-CoA. (4Z,7Z,10Z,13Z,16Z,19Z)-Docosahexaenoyl-CoA + Acetyl-CoA <=> CoA + (6Z,9Z,12Z,15Z,18Z,21Z)-3-Oxotetracosahexaenoyl-CoA (R07937, EC 2.3.1.16). Catalysed by acetyl-CoA acyltransferase 1: CNAG_00490.
5) New starting compound: (6Z,9Z,12Z,15Z,18Z)-Tetracosapentaenoyl-CoA => (2E,6Z,9Z,12Z,15Z,18Z)-Tetracosahexaenoyl-CoA. (6Z,9Z,12Z,15Z,18Z)-Tetracosapentaenoyl-CoA + Oxygen <=> (2E,6Z,9Z,12Z,15Z,18Z)-Tetracosahexaenoyl-CoA + Hydrogen peroxide (R07950, EC 1.3.3.6). Catalysed by acyl-CoA oxidase: CNAG_07747.
6) (2E,6Z,9Z,12Z,15Z,18Z)-Tetracosahexaenoyl-CoA => (3R,6Z,9Z,12Z,15Z,18Z)-3-Hydroxytetracosapentaenoyl-CoA. Reaction R07951.
7) (3R,6Z,9Z,12Z,15Z,18Z)-3-Hydroxytetracosapentaenoyl-CoA => (6Z,9Z,12Z,15Z,18Z)-3-Oxotetracosapentaenoyl-CoA. Reaction R07952.
8) (6Z,9Z,12Z,15Z,18Z)-3-Oxotetracosapentaenoyl-CoA => (4Z,7Z,10Z,13Z,16Z)-Docosapentaenoyl-CoA. (4Z,7Z,10Z,13Z,16Z)-Docosapentaenoyl-CoA + Acetyl-CoA <=> CoA + (6Z,9Z,12Z,15Z,18Z)-3-Oxotetracosapentaenoyl-CoA (R07953, EC 2.3.1.16). Catalysed by acetyl-CoA acyltransferase 1: CNAG_00490.

Further reactions:
- 3-Hydroxyoctadecanoyl-CoA => (2E)-Octadecenoyl-CoA. 3-Hydroxyoctadecanoyl-CoA <=> (2E)-Octadecenoyl-CoA + H2O (R07760, EC 4.2.1.134). Catalysed by very-long-chain (3R)-3-hydroxyacyl-CoA dehydratase: CNAG_02487.

The pathway described above: Biosynthesis of unsaturated fatty acids - Cryptococcus neoformans var. grubii H99
KEGG pathway cng01040
Class: Metabolism > Lipid metabolism
